One subsystem of AGORA2 Paenibacillus tuaregi DSM 102801, a genome-scale metabolic model of Paenibacillus tuaregi DSM 102801, version 2.01: 4 reactions and 3 genes.
Reactions are grouped by the subsystem they have in other AGORA2 strains.

1. Propinol Adenylate:Coa Ligase (AMP-Forming) Ec:6.2.1.17 Ec:6.2.1.1
   Propinol adenylate + CoA ⇌ AMP + H+ + Propanoyl-CoA  (cytoplasm)
   Genes: BN6628_RS09235
   MetaNetX MNXR5630

2. ATP:(R)-Glycerate 3-Phosphotransferase Ec:2.7.1.31
   ATP + D-glycerate → 3-Phospho-D-glycerate + ADP + H+  (cytoplasm)
   Genes: BN6628_RS22135
   MetaNetX MNXR2756

3. Isocitrate:NADP+ Oxidoreductase (Decarboxylating) Ec:1.1.1.42
   Isocitrate + NADP+ ⇌ oxalatosuccinate(3-) + H+ + NADPH  (cytoplasm)
   Genes: BN6628_RS18860
   KEGG R01899; MetaNetX MNXR105340

4. Oxalosuccinate:NADP+ Oxidoreductase (Decarboxylating) Ec:1.1.1.42
   oxalatosuccinate(3-) + H+ → 2-Oxoglutarate + CO2  (cytoplasm)
   Genes: BN6628_RS18860
   KEGG R00268; MetaNetX MNXR105305

Subsystem: Unassigned